A KEGG organism pathway
Organism: Zymoseptoria tritici (Eukaryotes > Fungi > Ascomycetes > Dothideomycetes)
Genes are placed on KEGG's reference pathway by orthology. The organism may not use every step.

[Reaction sequence 1]
1) 5-Phospho-alpha-D-ribose 1-diphosphate <=> 1-(5-Phospho-D-ribosyl)-ATP. 1-(5-Phospho-D-ribosyl)-ATP + Diphosphate <=> ATP + 5-Phospho-alpha-D-ribose 1-diphosphate (R01071, EC 2.4.2.17). Catalysed by ATP phosphoribosyltransferase: MYCGRDRAFT_73860.
2) 1-(5-Phospho-D-ribosyl)-ATP => Phosphoribosyl-AMP. 1-(5-Phospho-D-ribosyl)-ATP + H2O <=> Phosphoribosyl-AMP + Diphosphate (R04035, EC 3.6.1.31). Catalysed by phosphoribosyl-ATP pyrophosphohydrolase / phosphoribosyl-AMP cyclohydrolase / histidinol dehydrogenase: MYCGRDRAFT_70608.
3) Phosphoribosyl-AMP => 5-(5-Phospho-D-ribosylaminoformimino)-1-(5-phosphoribosyl)-imidazole-4-carboxamide. Phosphoribosyl-AMP + H2O <=> 5-(5-Phospho-D-ribosylaminoformimino)-1-(5-phosphoribosyl)-imidazole-4-carboxamide (R04037, EC 3.5.4.19). Catalysed by phosphoribosyl-ATP pyrophosphohydrolase / phosphoribosyl-AMP cyclohydrolase / histidinol dehydrogenase: MYCGRDRAFT_70608.
4) 5-(5-Phospho-D-ribosylaminoformimino)-1-(5-phosphoribosyl)-imidazole-4-carboxamide <=> N-(5'-Phospho-D-1'-ribulosylformimino)-5-amino-1-(5''-phospho-D-ribosyl)-4-imidazolecarboxamide (R04640, EC 5.3.1.16). Catalysed by phosphoribosylformimino-5-aminoimidazole carboxamide ribotide isomerase: MYCGRDRAFT_46396.
5) N-(5'-Phospho-D-1'-ribulosylformimino)-5-amino-1-(5''-phospho-D-ribosyl)-4-imidazolecarboxamide => D-erythro-1-(Imidazol-4-yl)glycerol 3-phosphate. N-(5'-Phospho-D-1'-ribulosylformimino)-5-amino-1-(5''-phospho-D-ribosyl)-4-imidazolecarboxamide + L-Glutamine <=> D-erythro-1-(Imidazol-4-yl)glycerol 3-phosphate + 1-(5'-Phosphoribosyl)-5-amino-4-imidazolecarboxamide + L-Glutamate (R04558, EC 4.3.2.10). Catalysed by imidazole glycerol-phosphate synthase: MYCGRDRAFT_43769.
6) D-erythro-1-(Imidazol-4-yl)glycerol 3-phosphate => 3-(Imidazol-4-yl)-2-oxopropyl phosphate. D-erythro-1-(Imidazol-4-yl)glycerol 3-phosphate <=> 3-(Imidazol-4-yl)-2-oxopropyl phosphate + H2O (R03457, EC 4.2.1.19). Catalysed by imidazoleglycerol-phosphate dehydratase: MYCGRDRAFT_46922.
7) 3-(Imidazol-4-yl)-2-oxopropyl phosphate <=> L-Histidinol phosphate. L-Histidinol phosphate + 2-Oxoglutarate <=> 3-(Imidazol-4-yl)-2-oxopropyl phosphate + L-Glutamate (R03243, EC 2.6.1.9). Catalysed by histidinol-phosphate aminotransferase: MYCGRDRAFT_65750.
8) L-Histidinol phosphate => L-Histidinol. L-Histidinol phosphate + H2O <=> L-Histidinol + Orthophosphate (R03013, EC 3.1.3.15). Catalysed by histidinol-phosphatase (PHP family): MYCGRDRAFT_74092.
9) L-Histidinol => L-Histidinal. L-Histidinol + NAD+ <=> L-Histidinal + NADH + H+ (R03012, EC 1.1.1.23). Catalysed by phosphoribosyl-ATP pyrophosphohydrolase / phosphoribosyl-AMP cyclohydrolase / histidinol dehydrogenase: MYCGRDRAFT_70608.
10) L-Histidinal => L-Histidine. L-Histidinal + H2O + NAD+ <=> L-Histidine + NADH + H+ (R01163, EC 1.1.1.23). Catalysed by phosphoribosyl-ATP pyrophosphohydrolase / phosphoribosyl-AMP cyclohydrolase / histidinol dehydrogenase: MYCGRDRAFT_70608.

[Reaction sequence 2]
1) L-Histidine => Hercynine. L-Histidine + 3 S-Adenosyl-L-methionine + H+ <=> Hercynine + 3 S-Adenosyl-L-homocysteine (R01169, EC 2.1.1.44). Catalysed by L-histidine Nalpha-methyltransferase / hercynylcysteine S-oxide synthase: MYCGRDRAFT_75935.
2) Hercynine => S-(Hercyn-2-yl)-L-cysteine S-oxide. Hercynine + L-Cysteine + Oxygen <=> S-(Hercyn-2-yl)-L-cysteine S-oxide + H2O (R11014, EC 1.21.3.10). Catalysed by L-histidine Nalpha-methyltransferase / hercynylcysteine S-oxide synthase: MYCGRDRAFT_75935.
3) S-(Hercyn-2-yl)-L-cysteine S-oxide => Ergothioneine. S-(Hercyn-2-yl)-L-cysteine S-oxide + Reduced acceptor <=> Ergothioneine + Pyruvate + Ammonia + Acceptor (R11023, EC 4.4.1.36). Catalysed by hercynylcysteine S-oxide lyase: MYCGRDRAFT_98380, MYCGRDRAFT_76295.

[Further reactions]
Imidazole-4-acetaldehyde => Imidazole-4-acetate. Imidazole-4-acetaldehyde + NAD+ + H2O <=> Imidazole-4-acetate + NADH + H+ (R04065, EC 1.2.1.3). Catalysed by aldehyde dehydrogenase (NAD+): ALD1 (MYCGRDRAFT_105791), MYCGRDRAFT_109704, MYCGRDRAFT_41337, ALD3 (MYCGRDRAFT_48122), ALD2 (MYCGRDRAFT_39109).
N-Methylhistamine => Methylimidazole acetaldehyde. N-Methylhistamine + H2O + Oxygen <=> Methylimidazole acetaldehyde + Ammonia + Hydrogen peroxide (R04674, EC 1.4.3.4). Catalysed by monoamine oxidase: MYCGRDRAFT_48401, MYCGRDRAFT_88816.
Carnosine => beta-Alanyl-N(pi)-methyl-L-histidine. S-Adenosyl-L-methionine + Carnosine <=> S-Adenosyl-L-homocysteine + beta-Alanyl-N(pi)-methyl-L-histidine (R02144, EC 2.1.1.22). Catalysed by carnosine N-methyltransferase: MYCGRDRAFT_37396.

This pathway is Histidine metabolism - Zymoseptoria tritici.
KEGG pathway ztr00340
Class: Metabolism > Amino acid metabolism

[Modules complete in this genome]
Histidine biosynthesis, PRPP => histidine (M00026)
Ergothioneine biosynthesis, fungi, histidine => ergothioneine (M01061)
